Organism: Ferrovum myxofaciens, genome GCF_013181415.1 (Betaproteobacteria); 22 of 26 orthologous groups of one pathway present.

- AlaS, Alanyl-tRNA synthetase (COG0013; EC 6.1.1.7): HO274_RS03700 (WP_031595179.1, 868 aa)
- ArgS, Arginyl-tRNA synthetase (COG0018; EC 6.1.1.19): HO274_RS08410 (WP_273118702.1, 594 aa)
- AspS, Aspartyl-tRNA synthetase (COG0173; EC 6.1.1.12): HO274_RS09205 (WP_273118987.1, 587 aa)
- CysS, Cysteinyl-tRNA synthetase (COG0215; EC 6.1.1.16): HO274_RS00915 (WP_273120645.1, 460 aa)
- GatA, Asp-tRNAAsn/Glu-tRNAGln amidotransferase A subunit or related amidase (COG0154; EC 6.3.5.7): HO274_RS05305 (WP_273121957.1, 489 aa)
- GatB, Asp-tRNAAsn/Glu-tRNAGln amidotransferase B subunit (COG0064): HO274_RS05300 (WP_273121955.1, 478 aa)
- GatC, Asp-tRNAAsn/Glu-tRNAGln amidotransferase C subunit (COG0721): HO274_RS05310 (WP_031595673.1, 97 aa)
- GlyS, Glycyl-tRNA synthetase beta subunit (COG0751; EC 6.1.1.14): HO274_RS05735 (WP_273122073.1, 689 aa)
- GlyQ, Glycyl-tRNA synthetase alpha subunit (COG0752; EC 6.1.1.14): HO274_RS05730 (WP_273122071.1, 297 aa)
- HisS, Histidyl-tRNA synthetase (COG0124; EC 6.1.1.21): HO274_RS04610 (WP_273121790.1, 422 aa)
- IleS, Isoleucyl-tRNA synthetase (COG0060; EC 6.1.1.5): HO274_RS10280 (WP_273119327.1, 946 aa)
- LeuS, Leucyl-tRNA synthetase (COG0495; EC 6.1.1.4): HO274_RS06585 (WP_062187831.1, 806 aa)
- LysU, Lysyl-tRNA synthetase (class II) (COG1190; EC 6.1.1.6): HO274_RS06050 (WP_273122157.1, 495 aa)
- MetG, Methionyl-tRNA synthetase (COG0143; EC 6.1.1.10): HO274_RS11505 (WP_273119812.1, 551 aa)
- PheS, Phenylalanyl-tRNA synthetase alpha subunit (COG0016; EC 6.1.1.20): HO274_RS04570 (WP_031596903.1, 340 aa)
- PheT, Phenylalanyl-tRNA synthetase beta subunit (COG0072; EC 6.1.1.20): HO274_RS04565 (WP_273121782.1, 791 aa)
- ProS, Prolyl-tRNA synthetase (COG0442; EC 6.1.1.15): HO274_RS06195 (WP_273122188.1, 583 aa)
- SerS, Seryl-tRNA synthetase (COG0172; EC 6.1.1.11): HO274_RS04765 (WP_031596856.1, 426 aa)
- TrpS, Tryptophanyl-tRNA synthetase (COG0180; EC 6.1.1.2): HO274_RS06765 (WP_031597790.1, 400 aa)
- TyrS, Tyrosyl-tRNA synthetase (COG0162; EC 6.1.1.1): HO274_RS09335 (WP_051861847.1, 403 aa)
- ThrS, Threonyl-tRNA synthetase (COG0441; EC 6.1.1.3): HO274_RS04590 (WP_031596898.1, 639 aa)
- ValS, Valyl-tRNA synthetase (COG0525; EC 6.1.1.9): HO274_RS04245 (WP_273121693.1, 904 aa)
Not found in this genome: AsnS (COG0017), GRS1 (COG0423), LysS (COG1384), SepRS (COG2024)

Pathway or system: Aminoacyl-tRNA synthetases.
